A KEGG organism pathway
Organism: Shigella dysenteriae 1617 (serotype 1) (Prokaryotes > Bacteria > Enterobacteria > Shigella)
Genes are placed on KEGG's reference pathway by orthology. The organism may not use every step.

Genes:
  Asd1617_03938: DNA mismatch repair protein mutS [K03555]
  Asd1617_05798: DNA mismatch repair protein mutL [K03572]
  Asd1617_04081: DNA mismatch repair protein mutH [K03573]
  Asd1617_05156: DNA helicase II [K03657; EC 5.6.2.4]
  Asd1617_03014: Exodeoxyribonuclease I [K01141; EC 3.1.11.1]
  Asd1617_03645: Exodeoxyribonuclease VII large subunit [K03601; EC 3.1.11.6]
  Asd1617_00383: Exodeoxyribonuclease VII small subunit [K03602; EC 3.1.11.6]
  Asd1617_01461: Exodeoxyribonuclease X [K10857; EC 3.1.11.-]
  Asd1617_04263: Single-stranded-DNA-specific exonuclease recJ [K07462; EC 3.1.-.-]
  Asd1617_05933: Single-strand DNA binding protein [K03111]
  Asd1617_00241: DNA polymerase III alpha subunit [K02337; EC 2.7.7.7]
  Asd1617_05471: DNA polymerase III, beta chain [K02338; EC 2.7.7.7]
  Asd1617_00583: DNA polymerase III subunit gamma/tau [K02343; EC 2.7.7.7]
  Asd1617_00729: DNA polymerase III, delta subunit [K02340; EC 2.7.7.7]
  Asd1617_02755: DNA polymerase III, delta' subunit [K02341; EC 2.7.7.7]
  Asd1617_00274: DNA polymerase III, epsilon chain [K02342; EC 2.7.7.7]
  Asd1617_01459: DNA polymerase III, theta subunit [K02345; EC 2.7.7.7]
  Asd1617_06099: DNA polymerase III, psi subunit [K02344; EC 2.7.7.7]
  Asd1617_03511: NAD-dependent DNA ligase [K01972; EC 6.5.1.2]
  Asd1617_05333: NAD-dependent DNA ligase [K01972; EC 6.5.1.2]
  Asd1617_04876: DNA adenine methylase [K06223; EC 2.1.1.72]

The pathway described above: Mismatch repair - Shigella dysenteriae 1617 (serotype 1)
KEGG pathway sdz03430
Class: Genetic Information Processing > Replication and repair
